L-serine biosynthesis in Kangiella spongicola

Class: Amino-acid biosynthesis. Proteins placed by automatic annotation (unreviewed entries).

Sub-pathway: L-serine from 3-phospho-D-glycerate
Step 1 of 3: phosphoglycerate dehydrogenase (EC 1.1.1.95); 2-oxoglutarate reductase (EC 1.1.1.399). Genes: DL796_03305 (A0A318DB51)
  (2R)-3-phosphoglycerate + NAD(+) = 3-phosphooxypyruvate + NADH + H(+) [RHEA:12641]
  (R)-2-hydroxyglutarate + NAD(+) = 2-oxoglutarate + NADH + H(+) [RHEA:49612]
Step 2 of 3: phosphoserine transaminase (EC 2.6.1.52). Genes: serC (DL796_06325, A0A318D5A1)
  O-phospho-L-serine + 2-oxoglutarate = 3-phosphooxypyruvate + L-glutamate [RHEA:14329]
  4-(phosphooxy)-L-threonine + 2-oxoglutarate = (R)-3-hydroxy-2-oxo-4-phosphooxybutanoate + L-glutamate [RHEA:16573]
Step 3 of 3: phosphoserine phosphatase (EC 3.1.3.3). Genes: serB (DL796_01165, A0A318D7L7)
  O-phospho-D-serine + H2O = D-serine + phosphate [RHEA:24873]
  O-phospho-L-serine + H2O = L-serine + phosphate [RHEA:21208]
